XMP biosynthesis via de novo pathway in Myxococcus stipitatus DSM 14675

Class: Purine metabolism. Proteins placed by automatic annotation (unreviewed entries).

Sub-pathway: XMP from IMP
Step 1 of 1: IMP dehydrogenase (EC 1.1.1.205). Genes: guaB (MYSTI_04142, L7UCZ4)
  IMP + NAD(+) + H2O = XMP + NADH + H(+) [RHEA:11708]
